# Bacterial chemotaxis - Thermoanaerobacter wiegelii
KEGG pathway twi02030
Organism: Thermoanaerobacter wiegelii (Prokaryotes > Bacteria > Clostridia > Thermoanaerobacter)
The steps and any description are KEGG's general ones. This genome's genes are matched to them by orthology.
Class: Cellular Processes > Cell motility

## Interactions and regulation (reference wiring, genes placed by orthology)
  Thewi_1372 [cheA]/Thewi_2210 [cheA] activates Thewi_1383 [cheY]/Thewi_2211 [cheY] and Thewi_1373 [cheB]/Thewi_2214 [cheB] by phosphorylation.
  Thewi_1373 [cheB]/Thewi_2214 [cheB] activates and inhibits Thewi_0505 [mcp] group (Thewi_0505 [mcp], Thewi_0526 [mcp], Thewi_0585 [mcp], Thewi_0877 [mcp], Thewi_1704 [mcp], Thewi_2216 [mcp], Thewi_2670 [mcp]) by demethylation.
  Thewi_0505 [mcp] group activates the complex of Thewi_1152 [cheW]/Thewi_1371 [cheW]/Thewi_2215 [cheW] + Thewi_1372 [cheA]/Thewi_2210 [cheA].
  Thewi_1383 [cheY]/Thewi_2211 [cheY] acts indirectly on the complex of Thewi_1384 [fliN] + Thewi_1385 [fliM] + Thewi_1396 [fliG].
  Thewi_1383 [cheY]/Thewi_2211 [cheY] dissociates from Thewi_1370 [cheC].
  Thewi_1370 [cheC] binds Thewi_1369 [cheD].
  Thewi_1369 [cheD] activates Thewi_0505 [mcp] group.
  The complex of Thewi_1384 [fliN] + Thewi_1385 [fliM] + Thewi_1396 [fliG] acts indirectly on the complex of Thewi_0612 [motA] + Thewi_0613 [motB].
  Thewi_1311 [cheR]/Thewi_2212 [cheR] activates and inhibits Thewi_0505 [mcp] group by methylation.
  Thewi_1384 [fliN] inhibits Thewi_1383 [cheY]/Thewi_2211 [cheY] by dephosphorylation.
  D-Ribose activates Thewi_2099 [rbsB].

## Genes
  Thewi_0505: methyl-accepting chemotaxis sensory transducer with Cache sensor [K03406]
  Thewi_0526: hypothetical protein [K03406]
  Thewi_0585: methyl-accepting chemotaxis sensory transducer with Cache sensor [K03406]
  Thewi_0877: methyl-accepting chemotaxis sensory transducer with Cache sensor [K03406]
  Thewi_1704: methyl-accepting chemotaxis sensory transducer with Cache sensor [K03406]
  Thewi_2216: methyl-accepting chemotaxis sensory transducer [K03406]
  Thewi_2670: methyl-accepting chemotaxis sensory transducer [K03406]
  Thewi_2099: periplasmic binding protein/LacI transcriptional regulator [K10439]
  Thewi_1372: CheA signal transduction histidine kinase [K03407; EC 2.7.13.3]
  Thewi_2210: putative CheA signal transduction histidine kinase [K03407; EC 2.7.13.3]
  Thewi_1152: CheW protein [K03408]
  Thewi_1371: CheW protein [K03408]
  Thewi_2215: CheW protein [K03408]
  Thewi_1383: response regulator receiver protein [K03413]
  Thewi_2211: response regulator receiver protein [K03413]
  Thewi_1370: CheC, inhibitor of MCP methylation [K03410]
  Thewi_1373: CheB methylesterase [K03412; EC 3.1.1.61, 3.5.1.44]
  Thewi_2214: response regulator receiver modulated CheB methylesterase [K03412; EC 3.1.1.61, 3.5.1.44]
  Thewi_1369: CheD, stimulates methylation of MCP proteins [K03411; EC 3.5.1.44]
  Thewi_1311: MCP methyltransferase, CheR-type [K00575; EC 2.1.1.80]
  Thewi_2212: MCP methyltransferase, CheR-type [K00575; EC 2.1.1.80]
  Thewi_1396: flagellar motor switch protein FliG [K02410]
  Thewi_1385: flagellar motor switch protein FliM [K02416]
  Thewi_1384: CheC, inhibitor of MCP methylation / FliN fusion protein [K02417]
  Thewi_0612: MotA/TolQ/ExbB proton channel [K02556]
  Thewi_0613: OmpA/MotB domain protein [K02557]
